nitrate reduction II (assimilatory)

Organism: Cajanus Cajan
Source: PigeonpeaCyc enzyme list, placed on PMN pathways by enzyme name (computationally predicted pathway/genome database)

Identifier: PWY-381
Synonyms: nitrate assimilation
Pathway class: Nitrate Reduction
Evidence in the reference record: computational

Summary (from the reference record of this pathway):
In plants, nitrate is an important source of nitrogen. Nitrate assimilation begins with the uptake of nitrate from the soil by the root. Root epidermal and cortical cells are the first to actively transport nitrate into their cytosols. Nitrate then crosses the endodermis of the root and is released into the xylem. After long distance transport up the xylem, nitrate is again actively transported into the cells of the leaf. Once in the cell, nitrate can be stored in the vacuole (due to toxicity) or reduced to nitrite by the enzyme nitrate reductase (NR). Nitrite is transported into the chloroplast, where it is reduced to ammonia by nitrite reductase (NiR). The final step of the pathway is the incorporation of ammonia into glutamine by glutamine synthetase.

Steps:
1. H+ + nitrate + NADH => nitrite + H2O + NAD+ (EC 1.7.1.1; NITRATE-REDUCTASE-NADH-RXN)
   enzyme: nitrate reductase, encoded by CAJAN_45880.1, CAJAN_38411.1
2. nitrite + 6 reduced ferredoxin [iron-sulfur] cluster + 8 H+ => ammonium + 2 H2O + 6 oxidized ferredoxin [iron-sulfur] cluster (EC 1.7.7.1; FERREDOXIN--NITRITE-REDUCTASE-RXN)
   enzyme: ferredoxin--nitrite reductase, encoded by CAJAN_41577.1
3. ammonium + L-glutamate + ATP => H+ + L-glutamine + ADP + phosphate (EC 6.3.1.2; GLUTAMINESYN-RXN)
   enzyme: glutamine synthetase, encoded by CAJAN_19601.1, CAJAN_38476.1, CAJAN_05277.1, CAJAN_06224.1, CAJAN_06232.1, CAJAN_06237.1, CAJAN_38610.1

Genes (10): CAJAN_45880.1, CAJAN_38411.1, CAJAN_41577.1, CAJAN_19601.1, CAJAN_38476.1, CAJAN_05277.1, CAJAN_06224.1, CAJAN_06232.1, CAJAN_06237.1, CAJAN_38610.1
